One subsystem of AGORA2 Staphylococcus warneri L37603, a genome-scale metabolic model of Staphylococcus warneri L37603, version 2.01: 7 reactions and 11 genes.

1. Biotin-amide amidohydrolase
   Biotin amide + H2O <-> Biotin + Ammonium  (cytosol)
   Genes: WP_002450405.1 or STAWA0001_RS09850 or STAWA0001_RS09985 or STAWA0001_RS01525 or STAWA0001_RS00570

2. Biotin-[Acetyl Coenzyme A-Carboxylase] Ligase, EC 6.2.1.11, 6.3.4.10, 6.3.4.11, 6.3.4.15, 6.3.4.9
   ATP + Biotin + H+ -> Biotinyl-5-AMP + Diphosphate  (cytosol)
   Genes: STAWA0001_RS08780

3. biotin-[acetyl-CoA-carboxylase] ligase, irreversible, EC 6.2.1.11, 6.3.4.9, 6.3.4.10, 6.3.4.11, 6.3.4.15
   Biotinyl-5-AMP + Diphosphate -> ATP + Biotin + H+  (cytosol)
   Genes: STAWA0001_RS08780

4. Holocarboxylase Synthestase (Biotin Protein Ligase)
   Apocarboxylase (Lys residue) + Biotinyl-5-AMP -> AMP + Holocarboxylase (biotin covalent bound to Lys residue of apoC) + H+  (cytosol)
   Genes: STAWA0001_RS08780

5. biotin-carboxyl-carrier-protein:carbon-dioxide ligase (ADP-forming)
   Holocarboxylase (biotin covalent bound to Lys residue of apoC) + ATP + Bicarbonate -> ADP + Carboxybiotin-carboxyl-carrier protein + H+ + phosphate  (cytosol)
   Genes: (unknown gene and STAWA0001_RS09160 and STAWA0001_RS09165 and STAWA0001_RS05260) or WP_002450718.1

6. Biotinidase (Biotin), EC 3.5.1.12
   Biocytin + H2O -> Biotin + L-lysine  (cytosol)
   Genes: STAWA0001_RS01525 or WP_002450405.1 or STAWA0001_RS09985 or STAWA0001_RS09850 or STAWA0001_RS00570

7. Biotin synthase, EC 2.8.1.6
   S-Adenosyl-L-methionine + Dethiobiotin + Sulfur -> Biotin + 5-Deoxyadenosine + H+ + L-methionine  (cytosol)
   Genes: 596319.3.722.peg

Genes: WP_002450405.1, STAWA0001_RS09850, STAWA0001_RS09985, STAWA0001_RS01525, STAWA0001_RS00570, STAWA0001_RS08780, STAWA0001_RS09160, STAWA0001_RS09165, STAWA0001_RS05260, WP_002450718.1, 596319.3.722.peg

Subsystem: Biotin metabolism